One subsystem of EMBL GEMs Idiomarina planktonica CGMCC 1 12458, a genome-scale metabolic model of Idiomarina planktonica CGMCC 1 12458: 3 reactions and 4 genes.
The model file names no subsystems; reactions are grouped by the subsystem or pathway that their identifiers have in BiGG, VMH, KEGG or MetaCyc, so a group may be only a fragment of its pathway.

reaction | equation | compartment | EC | gene rule | PMID
Glycine C acetyltransferase  irreversible | L-2-Amino-3-oxobutanoate + Coenzyme A → Acetyl-CoA + Glycine | cytosol | 2.3.1.37 | WP_086433511.1 | -
L-allo-Threonine Aldolase | L-Allo-threonine → Acetaldehyde + Glycine | cytosol | 4.1.2.5 | WP_086433459.1 or WP_086434767.1 or WP_086435180.1 | -
Threonine aldolase | L-Threonine → Acetaldehyde + Glycine | cytosol | 4.1.2.5 | WP_086433459.1 or WP_086434767.1 or WP_086435180.1 | -

Subsystem: Glycine, serine, alanine, and threonine metabolism